A KEGG organism pathway
Organism: Xanthobacter dioxanivorans (Prokaryotes > Bacteria > Alphaproteobacteria > Xanthobacter)
The steps and any description are KEGG's general ones. This genome's genes are matched to them by orthology.

Reaction sequence 1
Step 1: GTP => Formamidopyrimidine nucleoside triphosphate. GTP + H2O <=> Formamidopyrimidine nucleoside triphosphate (R00428, EC 3.5.4.16). Catalysed by GTP cyclohydrolase IA: folE (EZH22_27285).
Step 2: Formamidopyrimidine nucleoside triphosphate => 2,5-Diaminopyrimidine nucleoside triphosphate. Formamidopyrimidine nucleoside triphosphate + H2O <=> 2,5-Diaminopyrimidine nucleoside triphosphate + Formate (R05046, EC 3.5.4.16). Catalysed by GTP cyclohydrolase IA: folE.
Step 3: 2,5-Diaminopyrimidine nucleoside triphosphate <=> 2,5-Diamino-6-(5'-triphosphoryl-3',4'-trihydroxy-2'-oxopentyl)-amino-4-oxopyrimidine (R05048, EC 3.5.4.16). Catalysed by GTP cyclohydrolase IA: folE.
Step 4: 2,5-Diamino-6-(5'-triphosphoryl-3',4'-trihydroxy-2'-oxopentyl)-amino-4-oxopyrimidine => 7,8-Dihydroneopterin 3'-triphosphate. 7,8-Dihydroneopterin 3'-triphosphate + H2O <=> 2,5-Diamino-6-(5'-triphosphoryl-3',4'-trihydroxy-2'-oxopentyl)-amino-4-oxopyrimidine (R04639, EC 3.5.4.16). Catalysed by GTP cyclohydrolase IA: folE.
Step 5: 7,8-Dihydroneopterin 3'-triphosphate => 6-Carboxy-5,6,7,8-tetrahydropterin. 7,8-Dihydroneopterin 3'-triphosphate + H2O <=> 6-Carboxy-5,6,7,8-tetrahydropterin + Acetaldehyde + Triphosphate (R09959, EC 4.1.2.50). Catalysed by 6-pyruvoyltetrahydropterin/6-carboxytetrahydropterin synthase: queD (EZH22_17090).
Step 6: 6-Carboxy-5,6,7,8-tetrahydropterin => 7-Carboxy-7-carbaguanine. 6-Carboxy-5,6,7,8-tetrahydropterin <=> 7-Carboxy-7-carbaguanine + Ammonia (R10002, EC 4.3.99.3). Catalysed by 7-carboxy-7-deazaguanine synthase: queE (EZH22_17085).
Step 7: 7-Carboxy-7-carbaguanine => 7-Cyano-7-carbaguanine. 2 ATP + Ammonia + 7-Carboxy-7-carbaguanine <=> 2 AMP + 2 Diphosphate + 7-Cyano-7-carbaguanine (R09978, EC 6.3.4.20). Catalysed by 7-cyano-7-deazaguanine synthase: queC (EZH22_07935), EZH22_12010.
Step 8: 7-Cyano-7-carbaguanine => 7-Aminomethyl-7-carbaguanine. 7-Aminomethyl-7-carbaguanine + 2 NADP+ <=> 7-Cyano-7-carbaguanine + 2 NADPH + 2 H+ (R07605, EC 1.7.1.13). Catalysed by 7-cyano-7-deazaguanine reductase: queF (EZH22_20150).

Reaction sequence 2
Step 1: GTP => (8S)-3',8-Cyclo-7,8-dihydroguanosine 5'-triphosphate. GTP + S-Adenosyl-L-methionine + Reduced acceptor <=> (8S)-3',8-Cyclo-7,8-dihydroguanosine 5'-triphosphate + 5'-Deoxyadenosine + L-Methionine + Acceptor (R09394, EC 4.1.99.22). Catalysed by GTP 3',8-cyclase: moaA (EZH22_16350), moaA (EZH22_25660).
Step 2: (8S)-3',8-Cyclo-7,8-dihydroguanosine 5'-triphosphate => Precursor Z. (8S)-3',8-Cyclo-7,8-dihydroguanosine 5'-triphosphate + H2O <=> Precursor Z + Diphosphate (R11372, EC 4.6.1.17). Catalysed by cyclic pyranopterin monophosphate synthase: moaC (EZH22_20770).
Step 3: Precursor Z => Molybdopterin. Precursor Z + 2 Thiocarboxy-[sulfur-carrier protein] <=> Molybdopterin + 2 Sulfur-carrier protein (R09395, EC 2.8.1.12). Catalysed by molybdopterin synthase catalytic subunit: EZH22_03370.
Step 4: Molybdopterin => Adenylated molybdopterin. ATP + Molybdopterin <=> Diphosphate + Adenylated molybdopterin (R09726, EC 2.7.7.75). Catalysed by molybdopterin adenylyltransferase: mog (EZH22_04420).
Step 5: Adenylated molybdopterin => Molybdoenzyme molybdenum cofactor. Adenylated molybdopterin + Molybdate <=> Molybdoenzyme molybdenum cofactor + AMP + H2O (R09735, EC 2.10.1.1). Catalysed by molybdopterin molybdotransferase: EZH22_20775.

Reaction sequence 3 (genes listed for only part of it)
Step 1: GTP => Formamidopyrimidine nucleoside triphosphate. Reaction R00428 (folE), as in step 1 of reaction sequence 1.
Step 2: Formamidopyrimidine nucleoside triphosphate => 2,5-Diaminopyrimidine nucleoside triphosphate. Reaction R05046 (folE), as in step 2 of reaction sequence 1.
Step 3: 2,5-Diaminopyrimidine nucleoside triphosphate => 2,5-Diamino-6-(5'-triphosphoryl-3',4'-trihydroxy-2'-oxopentyl)-amino-4-oxopyrimidine. Reaction R05048 (folE), as in step 3 of reaction sequence 1.
Step 4: 2,5-Diamino-6-(5'-triphosphoryl-3',4'-trihydroxy-2'-oxopentyl)-amino-4-oxopyrimidine => 7,8-Dihydroneopterin 3'-triphosphate. Reaction R04639 (folE), as in step 4 of reaction sequence 1.
Step 5: 7,8-Dihydroneopterin 3'-triphosphate => Dihydroneopterin phosphate. Reaction R04638. No gene is listed for this step.
Step 6: Dihydroneopterin phosphate => 7,8-Dihydroneopterin. Reaction R04621. No gene is listed for this step.
Step 7: 7,8-Dihydroneopterin => 6-(Hydroxymethyl)-7,8-dihydropterin. 7,8-Dihydroneopterin <=> Glycolaldehyde + 6-(Hydroxymethyl)-7,8-dihydropterin (R03504, EC 4.1.2.25). Catalysed by 7,8-dihydroneopterin aldolase/epimerase/oxygenase: folB (EZH22_23935).
Step 8: 6-(Hydroxymethyl)-7,8-dihydropterin => 6-Hydroxymethyl-7,8-dihydropterin diphosphate. ATP + 6-(Hydroxymethyl)-7,8-dihydropterin <=> AMP + 6-Hydroxymethyl-7,8-dihydropterin diphosphate (R03503, EC 2.7.6.3). Catalysed by 2-amino-4-hydroxy-6-hydroxymethyldihydropteridine diphosphokinase: folK (EZH22_09690).
Step 9: From the product of step 7: 6-(Hydroxymethyl)-7,8-dihydropterin => Dihydropteroate. 6-(Hydroxymethyl)-7,8-dihydropterin + 4-Aminobenzoate <=> Dihydropteroate + H2O (R03066, EC 2.5.1.15). Catalysed by dihydropteroate synthase: folP (EZH22_09695).
Step 10: From the product of step 8: 6-Hydroxymethyl-7,8-dihydropterin diphosphate => Dihydropteroate. 6-Hydroxymethyl-7,8-dihydropterin diphosphate + 4-Aminobenzoate <=> Diphosphate + Dihydropteroate (R03067, EC 2.5.1.15). Catalysed by dihydropteroate synthase: folP.
Step 11: Dihydropteroate => Dihydrofolate. ATP + Dihydropteroate + L-Glutamate <=> ADP + Orthophosphate + Dihydrofolate (R02237, EC 6.3.2.12, 6.3.2.17). Catalysed by dihydrofolate synthase / folylpolyglutamate synthase: EZH22_08310.
Step 12: Dihydrofolate <=> Tetrahydrofolate. Tetrahydrofolate + NAD+ <=> Dihydrofolate + NADH + H+ (R00936, EC 1.5.1.3). Catalysed by dihydrofolate reductase: EZH22_26845. Alternatively: Tetrahydrofolate + NADP+ <=> Dihydrofolate + NADPH + H+ (R00939, EC 1.5.1.3). Catalysed by dihydrofolate reductase: EZH22_26845.

Further reactions
* GTP => 2,5-Diamino-6-(5-phospho-D-ribosylamino)pyrimidin-4(3H)-one. GTP + 4 H2O <=> Formate + 2,5-Diamino-6-(5-phospho-D-ribosylamino)pyrimidin-4(3H)-one + 2 Orthophosphate (R00425, EC 3.5.4.25). Catalysed by GTP cyclohydrolase II: ribA (EZH22_08250); 3,4-dihydroxy 2-butanone 4-phosphate synthase / GTP cyclohydrolase II: ribB (EZH22_19360).
* 7,8-Dihydroneopterin 3'-triphosphate => 6-Pyruvoyltetrahydropterin. 7,8-Dihydroneopterin 3'-triphosphate <=> 6-Pyruvoyltetrahydropterin + Triphosphate (R04286, EC 4.2.3.12). Catalysed by 6-pyruvoyltetrahydropterin/6-carboxytetrahydropterin synthase: queD.
* 7,8-Dihydroneopterin => 7,8-Dihydroxanthopterin. 7,8-Dihydroneopterin + Oxygen <=> 7,8-Dihydroxanthopterin + Formate + Glycolaldehyde (R11037, EC 1.13.11.81). Catalysed by 7,8-dihydroneopterin aldolase/epimerase/oxygenase: folB.
* 7,8-Dihydroneopterin <=> 7,8-Dihydromonapterin (R11073, EC 5.1.99.8). Catalysed by 7,8-dihydroneopterin aldolase/epimerase/oxygenase: folB.
* Dihydrofolate <=> Folate. Dihydrofolate + NAD+ <=> Folate + NADH + H+ (R02235, EC 1.5.1.3). Catalysed by dihydrofolate reductase: EZH22_26845.
* Folate => Tetrahydrofolate. Tetrahydrofolate + 2 NAD+ <=> Folate + 2 NADH + 2 H+ (R00937, EC 1.5.1.3). Catalysed by dihydrofolate reductase: EZH22_26845.
* Tetrahydrofolate <=> THF-L-glutamate. ATP + Tetrahydrofolate + L-Glutamate <=> ADP + Orthophosphate + THF-L-glutamate (R00942, EC 6.3.2.17). Catalysed by dihydrofolate synthase / folylpolyglutamate synthase: EZH22_08310.
* Folate => Tetrahydrofolate. Tetrahydrofolate + 2 NADP+ <=> Folate + 2 NADPH + 2 H+ (R00940, EC 1.5.1.3). Catalysed by dihydrofolate reductase: EZH22_26845.
* Dihydrofolate <=> Folate. Dihydrofolate + NADP+ <=> Folate + NADPH + H+ (R02236, EC 1.5.1.3). Catalysed by dihydrofolate reductase: EZH22_26845.
* 4a-Hydroxytetrahydrobiopterin => Dihydrobiopterin. 4a-Hydroxytetrahydrobiopterin <=> Dihydrobiopterin + H2O (R04734, EC 4.2.1.96). Catalysed by 4a-hydroxytetrahydrobiopterin dehydratase: EZH22_18880.
* 7,8-Dihydrobiopterin => Tetrahydrobiopterin. Tetrahydrobiopterin + NADP+ <=> 7,8-Dihydrobiopterin + NADPH + H+ (R11765, EC 1.5.1.3). Catalysed by dihydrofolate reductase: EZH22_26845.
* Molybdoenzyme molybdenum cofactor => Guanylyl molybdenum cofactor. Molybdoenzyme molybdenum cofactor + GTP <=> Guanylyl molybdenum cofactor + Diphosphate (R11581, EC 2.7.7.77). Catalysed by molybdenum cofactor guanylyltransferase: mobA (EZH22_18635).
* Chorismate => 4-Amino-4-deoxychorismate. Chorismate + L-Glutamine <=> 4-Amino-4-deoxychorismate + L-Glutamate (R01716, EC 2.6.1.85). Catalysed by para-aminobenzoate synthetase component I: pabB (EZH22_19890).
* 5,6,7,8-Tetrahydromethanopterin => Tetrahydrosarcinapterin. ATP + 5,6,7,8-Tetrahydromethanopterin + L-Glutamate <=> ADP + Orthophosphate + Tetrahydrosarcinapterin (R09594, EC 6.3.2.33). Catalysed by tetrahydromethanopterin:alpha-L-glutamate ligase: EZH22_07505.
* 7,8-Dihydromethanopterin => 5,6,7,8-Tetrahydromethanopterin. 5,6,7,8-Tetrahydromethanopterin + Acceptor <=> 7,8-Dihydromethanopterin + Reduced acceptor (R10802, EC 1.5.99.15). Catalysed by dihydromethanopterin reductase (acceptor): EZH22_22940.
* 5-Phospho-alpha-D-ribose 1-diphosphate + 4-Hydroxybenzoate => 4-(beta-D-Ribofuranosyl)phenol 5'-phosphate. 5-Phospho-alpha-D-ribose 1-diphosphate + 4-Hydroxybenzoate <=> 4-(beta-D-Ribofuranosyl)phenol 5'-phosphate + CO2 + Diphosphate (R11102, EC 2.4.2.54). Catalysed by beta-ribofuranosylaminobenzene 5'-phosphate synthase: EZH22_18280.
* THF-polyglutamate <=> THF-polyglutamate. ATP + THF-polyglutamate(n) + L-Glutamate <=> ADP + Orthophosphate + THF-polyglutamate(n+1) (R04241, EC 6.3.2.17). Catalysed by dihydrofolate synthase / folylpolyglutamate synthase: EZH22_08310.

Name of this pathway: Folate biosynthesis - Xanthobacter dioxanivorans
KEGG pathway xdi00790
Class: Metabolism > Metabolism of cofactors and vitamins

Modules complete in this genome
* Molybdenum cofactor biosynthesis, GTP => molybdenum cofactor (M00880)
* PreQ1 biosynthesis, GTP => 7-Aminomethyl-7-deazaguanine (M00988)
